A KEGG organism pathway
Organism: Amycolatopsis carbonis (Prokaryotes > Bacteria > Actinomycetota > Amycolatopsis)
Derived from the reference map by orthology, which does not show that the pathway is active here.

[Reaction sequence 1]
(1) D-Glucose 1-phosphate => dTDP-glucose. dTTP + D-Glucose 1-phosphate <=> Diphosphate + dTDP-glucose (R02328, EC 2.7.7.24). Catalysed by glucose-1-phosphate thymidylyltransferase: rfbA (QRX50_04530).
(2) dTDP-glucose => dTDP-4-oxo-6-deoxy-D-glucose. dTDP-glucose <=> dTDP-4-oxo-6-deoxy-D-glucose + H2O (R06513, EC 4.2.1.46). Catalysed by dTDP-glucose 4,6-dehydratase: rfbB (QRX50_02505).
(3) dTDP-4-oxo-6-deoxy-D-glucose <=> dTDP-4-dehydro-beta-L-rhamnose (R06514, EC 5.1.3.13). Catalysed by dTDP-4-dehydrorhamnose 3,5-epimerase: rfbC (QRX50_04590).
(4) dTDP-4-dehydro-beta-L-rhamnose => dTDP-L-rhamnose. dTDP-L-rhamnose + NADP+ <=> dTDP-4-dehydro-beta-L-rhamnose + NADPH + H+ (R02777, EC 1.1.1.133). Catalysed by dTDP-4-dehydrorhamnose reductase: rfbD (QRX50_02500).

[Further reactions]
D-Glucose 6-phosphate <=> 1D-myo-Inositol 3-phosphate (R07324, EC 5.5.1.4). Catalysed by myo-inositol-1-phosphate synthase: QRX50_08525.
1D-myo-Inositol 3-phosphate => myo-Inositol. 1D-myo-Inositol 3-phosphate + H2O <=> myo-Inositol + Orthophosphate (R01187, EC 3.1.3.25). Catalysed by myo-inositol-1(or 4)-monophosphatase: QRX50_04830, QRX50_41170, QRX50_43975.
myo-Inositol => 2,4,6/3,5-Pentahydroxycyclohexanone. myo-Inositol + NAD+ <=> 2,4,6/3,5-Pentahydroxycyclohexanone + NADH + H+ (R01183, EC 1.1.1.18). Catalysed by myo-inositol 2-dehydrogenase / D-chiro-inositol 1-dehydrogenase: QRX50_47255.
D-Glucose => D-Glucose 6-phosphate. ATP + D-Glucose <=> ADP + D-Glucose 6-phosphate (R00299, EC 2.7.1.2). Catalysed by glucokinase: QRX50_17640, QRX50_20465, QRX50_26685, QRX50_42880, QRX50_44850.

Name of this pathway: Streptomycin biosynthesis - Amycolatopsis carbonis
KEGG pathway acab00521
Class: Metabolism > Biosynthesis of other secondary metabolites

[Modules complete in this genome]
dTDP-L-Rha biosynthesis, Glc-1P => dTDP-L-Rha (M00793)
